L-lysine biosynthesis via DAP pathway in Tatumella morbirosei

Class: Amino-acid biosynthesis. Proteins placed by automatic annotation (unreviewed entries).

Sub-pathway: (S)-tetrahydrodipicolinate from L-aspartate
Step 1 of 4: aspartate kinase (EC 2.7.2.4). Genes: HA49_21130 (A0A095U760)
  L-aspartate + ATP = 4-phospho-L-aspartate + ADP [RHEA:23776]
Step 1 of 4: aspartate kinase (EC 2.7.2.4); homoserine dehydrogenase (EC 1.1.1.3). Genes: thrA (HA49_19410, A0A095T218), metL (HA49_01205, A0A095UZD2)
  L-aspartate + ATP = 4-phospho-L-aspartate + ADP [RHEA:23776]
  L-homoserine + NADP(+) = L-aspartate 4-semialdehyde + NADPH + H(+) [RHEA:15761]
  L-homoserine + NAD(+) = L-aspartate 4-semialdehyde + NADH + H(+) [RHEA:15757]
Step 2 of 4: aspartate-semialdehyde dehydrogenase (EC 1.2.1.11). Genes: asd (HA49_02710, A0A095TSH3)
  L-aspartate 4-semialdehyde + phosphate + NADP(+) = 4-phospho-L-aspartate + NADPH + H(+) [RHEA:24284]
Step 3 of 4: 4-hydroxy-tetrahydrodipicolinate synthase (EC 4.3.3.7). Genes: dapA (HA49_17215, A0A095T7D4)
  L-aspartate 4-semialdehyde + pyruvate = (2S,4S)-4-hydroxy-2,3,4,5-tetrahydrodipicolinate + H2O + H(+) [RHEA:34171]
Step 4 of 4: 4-hydroxy-tetrahydrodipicolinate reductase (EC 1.17.1.8). Genes: dapB (HA49_19320, A0A095U7U8)
  (S)-2,3,4,5-tetrahydrodipicolinate + NAD(+) + H2O = (2S,4S)-4-hydroxy-2,3,4,5-tetrahydrodipicolinate + NADH + H(+) [RHEA:35323]
  (S)-2,3,4,5-tetrahydrodipicolinate + NADP(+) + H2O = (2S,4S)-4-hydroxy-2,3,4,5-tetrahydrodipicolinate + NADPH + H(+) [RHEA:35331]

Sub-pathway: LL-2,6-diaminopimelate from (S)-tetrahydrodipicolinate (succinylase route)
Step 1 of 3: 2,3,4,5-tetrahydropyridine-2,6-dicarboxylate N-succinyltransferase (EC 2.3.1.117). Genes: dapD (HA49_18840, A0A095T174)
  (S)-2,3,4,5-tetrahydrodipicolinate + succinyl-CoA + H2O = (S)-2-succinylamino-6-oxoheptanedioate + CoA [RHEA:17325]
Step 2 of 3: succinyldiaminopimelate transaminase (EC 2.6.1.17); acetylornithine transaminase (EC 2.6.1.11). Genes: argD (HA49_11405, A0A095T7Z3), argD (HA49_02895, A0A095UZ25)
  N-succinyl-(2S,6S)-2,6-diaminopimelate + 2-oxoglutarate = (S)-2-succinylamino-6-oxoheptanedioate + L-glutamate [RHEA:11960]
  N(2)-acetyl-L-ornithine + 2-oxoglutarate = N-acetyl-L-glutamate 5-semialdehyde + L-glutamate [RHEA:18049]
Step 3 of 3: succinyl-diaminopimelate desuccinylase (EC 3.5.1.18). Genes: dapE (HA49_17180, A0A095T6Y0), HA49_05105 (A0A095UJU2)
  N-succinyl-(2S,6S)-2,6-diaminopimelate + H2O = (2S,6S)-2,6-diaminopimelate + succinate [RHEA:22608]

Sub-pathway: DL-2,6-diaminopimelate from LL-2,6-diaminopimelate
Step 1 of 1: diaminopimelate epimerase (EC 5.1.1.7). Genes: dapF (HA49_00210, A0A095TU46)
  (2S,6S)-2,6-diaminopimelate = meso-2,6-diaminopimelate [RHEA:15393]

Sub-pathway: L-lysine from DL-2,6-diaminopimelate
Step 1 of 1: diaminopimelate decarboxylase (EC 4.1.1.20). Genes: lysA (HA49_06925, A0A095TEN9)
  meso-2,6-diaminopimelate + H(+) = L-lysine + CO2 [RHEA:15101]
